Nucleotide excision repair - Gilliamella apicola
KEGG pathway gap03420
Organism: Gilliamella apicola (Prokaryotes > Bacteria > other Gammaproteobacteria > Gilliamella)
Projected from a reference pathway through KEGG orthologs, so not all of it need apply to this organism.
Class: Genetic Information Processing > Replication and repair

Nucleotide excision repair (NER) is a mechanism to recognize and repair bulky DNA damage caused by compounds, environmental carcinogens, and exposure to UV-light. In humans hereditary defects in the NER pathway are linked to at least three diseases: xeroderma pigmentosum (XP), Cockayne syndrome (CS), and trichothiodystrophy (TTD). The repair of damaged DNA involves at least 30 polypeptides within two different sub-pathways of NER known as transcription-coupled repair (TCR-NER) and global genome repair (GGR-NER). TCR refers to the expedited repair of lesions located in the actively transcribed strand of genes by RNA polymerase II (RNAP II). In GGR-NER the first step of damage recognition involves XPC-hHR23B complex together with XPE complex (in prokaryotes, uvrAB complex). The following steps of GGR-NER and TCR-NER are similar.

Genes:
- GAPWK_1554: Transcription-repair coupling factor [K03723; EC 5.6.2.4]
- GAPWK_1290: Excinuclease ABC subunit
- GAPWK_0789: Excinuclease ABC subunit
- GAPWK_1415: Excinuclease ABC subunit
